# Protein biosynthesis > ribosome biogenesis > large ribosomal subunit (LSU) > LSU proteome > component RPL8

Organism: Oryza alta
Source: MapMan bin assignment (PLAZA 5.0)

Genes assigned to this bin (2):
- GWHGAZTO015514
- GWHGAZTO067311

Identifier: 17.1.2.1.7
Parent bin: Protein biosynthesis > ribosome biogenesis > large ribosomal subunit (LSU) > LSU proteome
